Path2Models BMID000000141315: Biotin metabolism
Organism: Trichomonas vaginalis G3
3 reactions and 3 genes.
The model assigns no subsystems; reactions are grouped by the KEGG pathway of their KEGG reaction, so a group may be only a fragment of its pathway. Arrows are two-way because the pipeline did not curate directions.

reaction | equation | compartment | EC | gene rule | PMID
dethiobiotin:sulfur sulfurtransferase | 2 H(+) + dethiobiotin(1-) + 2 S-adenosyl-L-methionine + 2 e(-) + a sulfur acceptor <=> biotin + 2 5'-deoxyadenosine + 2 L-methionine zwitterion | intracellular | 2.8.1.6 | TVAG_388630 | -
S-Adenosyl-L-methionine:8-amino-7-oxononanoate aminotransferase | 8-amino-7-oxononanoic acid zwitterion + S-adenosyl-L-methionine <=> 7,8-diaminononanoate cation + S-adenosyl-4-methylthio-2-oxobutanoate | intracellular | 2.6.1.62 | TVAG_258770 | -
R04869 | 2 H2O + Holo-[carboxylase] <=> Biocytin + 2 a peptide | intracellular | 3.4.-.- | TVAG_455170 | -

Genes: TVAG_388630, TVAG_258770, TVAG_455170